Gluconeogenesis in Niveispirillum cyanobacteriorum

Class: Carbohydrate biosynthesis. Proteins placed by automatic annotation (unreviewed entries).

Member: glucose-6-phosphate isomerase (EC 5.3.1.9). Genes: pgi (C0V82_05065, A0A2K9NBV9)
  alpha-D-glucose 6-phosphate = beta-D-fructose 6-phosphate [RHEA:11816]
Member: triose-phosphate isomerase (EC 5.3.1.1). Genes: tpiA (C0V82_02605, A0A2K9N8E8), tpiA (C0V82_17500, A0A2K9NGH1)
  D-glyceraldehyde 3-phosphate = dihydroxyacetone phosphate [RHEA:18585]
Member: phosphoenolpyruvate carboxykinase (ATP) (EC 4.1.1.49). Genes: pckA (C0V82_12335, A0A2K9NCS0)
  oxaloacetate + ATP = phosphoenolpyruvate + ADP + CO2 [RHEA:18617]
